# Protein homeostasis > ubiquitin-proteasome system > ubiquitin-fold protein deconjugation > ubiquitin deconjugation > OTU deubiquitinase activities > deubiquitinase (OTU3-4)

Organism: Anthoceros agrestis
Source: MapMan bin assignment (PLAZA 5.0)

Genes assigned to this bin (1):
- AagrBONN_evm.TU.Sc2ySwM_362.359

Identifier: 19.2.3.1.2.3
Parent bin: Protein homeostasis > ubiquitin-proteasome system > ubiquitin-fold protein deconjugation > ubiquitin deconjugation > OTU deubiquitinase activities
